EMBL GEMs Porphyrobacter sanguineus DSM 11032: Cofactor and Prosthetic Group Biosynthesis
Organism: Porphyrobacter sanguineus DSM 11032
131 reactions and 98 genes.
The model file names no subsystems; reactions are grouped by the subsystem or pathway that their identifiers have in BiGG, VMH, KEGG or MetaCyc, so a group may be only a fragment of its pathway.

- Chorismate + L-Glutamine → 4-amino-4-deoxychorismate + L-Glutamate in the cytosol. 4-amino-4-deoxychorismate synthase (EC 2.6.1.85), encoded by WP_072674499.1.
- 4-amino-4-deoxychorismate → 4-Aminobenzoate + H+ + Pyruvate in the cytosol. 4-aminobenzoate synthase (EC 4.1.3.38), encoded by WP_072673852.1 or WP_072674499.1.
- 4-Aminobenzoate + 6-hydroxymethyl-dihydropterin pyrophosphate → Dihydropteroate + Diphosphate in the cytosol. Dihydropteroate synthase (EC 2.5.1.15), encoded by WP_072672728.1.
- ATP + Dihydropteroate + L-Glutamate → ADP + 7,8-Dihydrofolate + H+ + Phosphate in the cytosol. Dihydrofolate synthase (EC 6.3.2.17), encoded by WP_072674254.1.
- 7,8-Dihydrofolate + H+ + NADPH ⇌ NADP+ + 5,6,7,8-Tetrahydrofolate in the cytosol. Dihydrofolate reductase (EC 1.5.1.3), encoded by WP_072675001.1 or WP_072675676.1.
- Glyceraldehyde 3-phosphate + H+ + Pyruvate → CO2 + 1-deoxy-D-xylulose 5-phosphate in the cytosol. 1-deoxy-D-xylulose 5-phosphate synthase (EC 2.2.1.7), encoded by WP_072675514.1.
- 1-deoxy-D-xylulose 5-phosphate + H+ + NADPH → 2-C-methyl-D-erythritol 4-phosphate + NADP+ in the cytosol. 1-deoxy-D-xylulose reductoisomerase (EC 1.1.1.267), encoded by WP_072673883.1.
- 2-C-methyl-D-erythritol 4-phosphate + CTP + H+ → 4-(cytidine 5'-diphospho)-2-C-methyl-D-erythritol + Diphosphate in the cytosol. 2-C-methyl-D-erythritol 4-phosphate cytidylyltransferase (EC 2.7.7.60), encoded by WP_072673626.1.
- 4-(cytidine 5'-diphospho)-2-C-methyl-D-erythritol + ATP → 2-phospho-4-(cytidine 5'-diphospho)-2-C-methyl-D-erythritol + ADP + H+ in the cytosol. 4-(cytidine 5'-diphospho)-2-C-methyl-D-erythritol kinase (EC 2.7.1.148), encoded by WP_072673538.1.
- 2-phospho-4-(cytidine 5'-diphospho)-2-C-methyl-D-erythritol → 2-C-methyl-D-erythritol 2,4-cyclodiphosphate + CMP in the cytosol. 2-C-methyl-D-erythritol 2,4-cyclodiphosphate synthase (EC 4.6.1.12), encoded by WP_072673626.1.
- 2-C-methyl-D-erythritol 2,4-cyclodiphosphate + NADH → 1-hydroxy-2-methyl-2-(E)-butenyl 4-diphosphate + H2O + NAD+ in the cytosol. 2C-methyl-D-erythritol 2,4 cyclodiphosphate dehydratase, encoded by WP_072675108.1.
- H+ + 1-hydroxy-2-methyl-2-(E)-butenyl 4-diphosphate + NADH → Dimethylallyl diphosphate + H2O + NAD+ in the cytosol. 1-hydroxy-2-methyl-2-(E)-butenyl 4-diphosphate reductase (dmpp) (EC 1.17.1.2), encoded by WP_072674026.1 or WP_072674271.1.
- Dimethylallyl diphosphate + Isopentenyl diphosphate → Geranyl diphosphate + Diphosphate in the cytosol. Dimethylallyltranstransferase (EC 2.5.1.1), encoded by WP_084662422.1.
- Geranyl diphosphate + Isopentenyl diphosphate → Farnesyl diphosphate + Diphosphate in the cytosol. Geranyltranstransferase (EC 2.5.1.10), encoded by WP_072674747.1 or WP_084662422.1.
- Farnesyl diphosphate + H2O + Protoheme → Heme O + Diphosphate in the cytosol. Heme O synthase (EC 2.5.1.-), encoded by WP_072672785.1.
- Farnesyl diphosphate + 5 Isopentenyl diphosphate → All-trans-Octaprenyl diphosphate + 5 Diphosphate in the cytosol. Octaprenyl pyrophosphate synthase (EC 2.5.1.90), encoded by WP_072674943.1.
- 1,4-Dihydroxy-2-naphthoate + All-trans-Octaprenyl diphosphate → 2-Demethylmenaquinone 8 + CO2 + H+ + Diphosphate in the cytosol. 1,4-dihydroxy-2-naphthoate octaprenyltransferase, no gene assigned.
- 2-Demethylmenaquinone 8 + S-Adenosyl-L-methionine → S-Adenosyl-L-homocysteine + H+ + Menaquinone 8 in the cytosol. S-adenosylmethione:2-demethylmenaquinone methyltransferase, encoded by WP_072674126.1.
- L-Aspartate + Menaquinone 8 → H+ + Iminoaspartate + Menaquinol 8 in the cytosol. L-aspartate oxidase, encoded by WP_072675302.1.
- Dihydroxyacetone phosphate + Iminoaspartate → 2 H2O + Phosphate + Quinolinate in the cytosol. Quinolinate synthase (EC 2.5.1.72), encoded by WP_072673147.1.
- 2 H+ + 5-Phospho-alpha-D-ribose 1-diphosphate + Quinolinate → CO2 + Nicotinate D-ribonucleotide + Diphosphate in the cytosol. Nicotinate-nucleotide diphosphorylase (carboxylating) (EC 2.4.2.19), encoded by WP_072675500.1.
- 4-Hydroxybenzoate + All-trans-Octaprenyl diphosphate → 3-Octaprenyl-4-hydroxybenzoate + Diphosphate in the cytosol. Hydroxybenzoate octaprenyltransferase (EC 2.5.1.39), no gene assigned.
- 3-Octaprenyl-4-hydroxybenzoate + H+ → 2-Octaprenylphenol + CO2 in the cytosol. Octaprenyl-hydroxybenzoate decarboxylase (EC 4.1.1.98), encoded by WP_072673792.1 or WP_072673796.1 or (WP_072673792.1 and WP_072673796.1).
- 2-Octaprenylphenol + 0.5 O2 → 2-Octaprenyl-6-hydroxyphenol in the cytosol. 2-Octaprenylphenol hydroxylase, encoded by WP_072674127.1.
- Farnesyl diphosphate + 8 Isopentenyl diphosphate → 8 Diphosphate + Undecaprenyl diphosphate in the cytosol. Undecaprenyl diphosphate synthase (EC 2.5.1, 2.5.1.31, 2.5.1.), encoded by WP_072673885.1.
- H+ + 1-hydroxy-2-methyl-2-(E)-butenyl 4-diphosphate + NADH → H2O + Isopentenyl diphosphate + NAD+ in the cytosol. 1-hydroxy-2-methyl-2-(E)-butenyl 4-diphosphate reductase (ipdp) (EC 1.17.1.2), encoded by WP_072674026.1 or WP_072674271.1.
- 1-deoxy-D-xylulose 5-phosphate + NAD+ + O-Phospho-4-hydroxy-L-threonine → CO2 + H+ + 2 H2O + NADH + Pyridoxine 5'-phosphate + Phosphate in the cytosol. Pyridoxine 5'-phosphate synthase, encoded by WP_072673783.1.
- O2 + Pyridoxine 5'-phosphate → Hydrogen peroxide + Pyridoxal 5'-phosphate in the cytosol. Pyridoxine 5'-phosphate oxidase (EC 1.4.3.5), encoded by WP_084662751.1.
- D-Alanine + Pyridoxal 5'-phosphate → Pyridoxamine 5'-phosphate + Pyruvate in the cytosol. D-alanine transaminase, encoded by WP_072672898.1.
- H2O + Pyridoxamine 5'-phosphate → Phosphate + Pyridoxamine in the cytosol. Hypothetical enyme (EC 3.1.3.74), no gene assigned.
- H2O + O2 + Pyridoxamine 5'-phosphate → Hydrogen peroxide + Ammonium + Pyridoxal 5'-phosphate in the cytosol. Pyridoxamine 5'-phosphate oxidase (EC 1.4.3.5), encoded by WP_084662751.1.
- L-Alanine + Pyridoxal 5'-phosphate → Pyridoxamine 5'-phosphate + Pyruvate in the cytosol. Alanine transaminase, encoded by WP_072672898.1.
- ATP + L-Cysteine + 1-deoxy-D-xylulose 5-phosphate + L-Tyrosine → 4-Methyl-5-(2-phosphoethyl)-thiazole + L-Alanine + AMP + CO2 + H+ + H2O + Diphosphate + 4-Hydroxy-benzyl alcohol in the cytosol. Thiazole phosphate synthesis, encoded by WP_072672763.1.
- 2-Methyl-4-amino-5-hydroxymethylpyrimidine diphosphate + 4-Methyl-5-(2-phosphoethyl)-thiazole + H+ → Diphosphate + Thiamin monophosphate in the cytosol. Thiamine-phosphate diphosphorylase (EC 2.5.1.3), encoded by WP_072675165.1.
- ATP + Thiamin monophosphate → ADP + Thiamine diphosphate in the cytosol. Thiamine-phosphate kinase (EC 2.7.4.16), encoded by WP_072672763.1.
- 2 H2O + Thiamine diphosphate → H+ + 2 Phosphate + Thiamin in the cytosol. Acidphosphatase (EC 3.1.3.2), no gene assigned.
- ATP + Dehydroglycine + 1-deoxy-D-xylulose 5-phosphate + H+ + IscS with bound sulfur + NADPH → 4-Methyl-5-(2-phosphoethyl)-thiazole + AMP + CO2 + 2 H2O + IscS sulfur acceptor protein + NADP+ + Diphosphate in the cytosol. Thiazole phosphate synthesis, no gene assigned.
- L-Cysteine + IscS sulfur acceptor protein → L-Alanine + IscS with bound sulfur in the cytosol. ISC Cysteine desulfuration, encoded by WP_072672718.1.
- IscS with bound sulfur + MoaD Protein with bound AMP + NADH → AMP + IscS sulfur acceptor protein + MoaD Protein with thiocarboxylate + NAD+ in the cytosol. MoaD sulfuration (nadh, assumed), no gene assigned.
- Cyclic pyranopterin monophosphate + Cu2+ + 2 MoaD Protein with thiocarboxylate → 5 H+ + 2 MoaD Protein with carboxylate + Molybdopterin in the cytosol. Molybdopterin synthase, no gene assigned.
- ATP + H+ + MoaD Protein with carboxylate → MoaD Protein with bound AMP + Diphosphate in the cytosol. Molybdopterin synthase sulfurylase, encoded by WP_072674123.1.
- ATP + H+ + Molybdopterin → Adenylated molybdopterin + Diphosphate in the cytosol. Molybdopterin adenylyltransferase (EC 2.7.7.75), encoded by WP_072673535.1.
- Molybdenum cofactor + Adenylated molybdopterin → AMP + Bis-molybdenum cofactor + Cu2+ in the cytosol. Bis-molybdenum cofactor synthase, encoded by WP_072673597.1.
- Bis-molybdenum cofactor + GTP + H+ → Bis-molybdopterin mono-guanine dinucleotide + Diphosphate in the cytosol. Bis-molybdopterin guanine dinucleotide synthase (single GDP), encoded by WP_072675338.1.
- Bis-molybdopterin mono-guanine dinucleotide + GTP + H+ → Bis-molybdopterin guanine dinucleotide + Diphosphate in the cytosol. Bis-molybdopterin guanine dinucleotide synthase, encoded by WP_072675338.1.
- 2 H+ + Molybdate + Adenylated molybdopterin → AMP + Cu2+ + H2O + Molybdenum cofactor in the cytosol. Molybdenum cofactor synthase, encoded by WP_072673597.1.
- ATP + L-Cysteine + L-Glutamate → ADP + Gamma-L-Glutamyl-L-cysteine + H+ + Phosphate in the cytosol. Gamma-glutamylcysteine synthetase (EC 6.3.2.2), no gene assigned.
- ATP + Gamma-L-Glutamyl-L-cysteine + Glycine → ADP + Reduced glutathione + H+ + Phosphate in the cytosol. Glutathione synthetase (EC 6.3.2.3), encoded by WP_072673668.1.
- Formaldehyde + Reduced glutathione ⇌ Hydroxymethylglutathione in the cytosol. Formaldehyde glutathione ligase (spontaneous) (EC 4.4.1.22), spontaneous (no gene).
- Hydroxymethylglutathione + NAD+ ⇌ S-Formylglutathione + H+ + NADH in the cytosol. Formaldehyde dehydrogenase (EC 1.1.1, 1.1.1.284), encoded by WP_072675441.1.
- S-Formylglutathione + H2O → Formate + Reduced glutathione + H+ in the cytosol. S-Formylglutathione hydralase (EC 3.1.2.12), no gene assigned.
- Oxidized glutathione + H+ + NADPH ⇌ 2 Reduced glutathione + NADP+ in the cytosol. Glutathione oxidoreductase (EC 1.8.1.7), encoded by WP_072673035.1.
- ATP + L-Glutamate + TRNA (Glu) → AMP + L-Glutamyl-tRNA(Glu) + Diphosphate in the cytosol. Glutamyl-tRNA synthetase (EC 6.1.1.24), encoded by WP_072673594.1 or WP_072674163.1 or WP_072674640.1.
- L-Glutamyl-tRNA(Glu) + H+ + NADPH → L-Glutamate 1-semialdehyde + NADP+ + TRNA (Glu) in the cytosol. Glutamyl-tRNA reductase (EC 1.2.1.70), no gene assigned.
- L-Glutamate 1-semialdehyde ⇌ 5-Amino-4-oxopentanoate in the cytosol. Glutamate-1-semialdehyde aminotransferase (EC 5.4.3.8), no gene assigned.
- 2 5-Amino-4-oxopentanoate → H+ + 2 H2O + Porphobilinogen in the cytosol. Porphobilinogen synthase (EC 4.2.1.24), encoded by WP_072675250.1.
- H2O + 4 Porphobilinogen → Hydroxymethylbilane + 4 Ammonium in the cytosol. Hydroxymethylbilane synthase (EC 4.3.1.8), encoded by WP_072673482.1.
- Hydroxymethylbilane → H2O + Uroporphyrinogen III in the cytosol. Uroporphyrinogen-III synthase (EC 4.2.1.75), encoded by WP_072672669.1.
- 2 S-Adenosyl-L-methionine + Uroporphyrinogen III → 2 S-Adenosyl-L-homocysteine + Dihydrosirohydrochlorin + H+ in the cytosol. Uroporphyrinogen methyltransferase (EC 2.1.1.107), encoded by WP_072672669.1 or WP_072673182.1 or WP_072673729.1.
- Dihydrosirohydrochlorin + NAD+ → H+ + NADH + Sirohydrochlorin in the cytosol. Sirohydrochlorin dehydrogenase (NAD) (EC 1.3.1.76), encoded by WP_072672669.1 or WP_072673729.1.
- Fe2+ + Sirohydrochlorin → 3 H+ + Siroheme in the cytosol. Sirohydrochlorin ferrochelatase (EC 4.99.1.4), encoded by WP_072672669.1 or WP_072673729.1.
- Dihydrosirohydrochlorin + NAD+ → H+ + NADH + Sirohydrochlorin 2 in the cytosol. SHCHD3, encoded by WP_072673729.1.
- 4 H+ + Uroporphyrinogen III → 4 CO2 + Coproporphyrinogen III in the cytosol. Uroporphyrinogen decarboxylase (uroporphyrinogen III) (EC 4.1.1.37), encoded by WP_072675229.1.
- Coproporphyrinogen III + 2 H+ + O2 → 2 CO2 + 2 H2O + Protoporphyrinogen IX in the cytosol. Coproporphyrinogen oxidase (O2 required) (EC 1.3.3.3), encoded by WP_072673945.1.
- 1.5 O2 + Protoporphyrinogen IX → 3 H2O + Protoporphyrin in the cytosol. Protoporphyrinogen oxidase (aerobic) (EC 1.3.3.4), encoded by WP_072674148.1 or WP_072675230.1 or WP_084662667.1.
- Fe2+ + Protoporphyrin → 2 H+ + Protoheme in the cytosol. Ferrochelatase (EC 4.99.1.1), encoded by WP_072675465.1.
- 2 S-Adenosyl-L-methionine + Coproporphyrinogen III → 2 CO2 + 2 5'-Deoxyadenosine + 2 L-Methionine + Protoporphyrinogen IX in the cytosol. Oxygen Independent coproporphyrinogen-III oxidase (EC 1.3.99.22), encoded by WP_072673993.1.
- 5'-Deoxyadenosine + H2O → 5'-deoxyribose + Adenine in the cytosol. 5'-deoxyadenosine nuclosidase, no gene assigned.
- L-Glutamate + 2-Oxo-3-hydroxy-4-phosphobutanoate ⇌ 2-Oxoglutarate + O-Phospho-4-hydroxy-L-threonine in the cytosol. O-Phospho-4-hydroxy-L-threonine:2-oxoglutarate aminotransferase (EC 2.6.1.52), no gene assigned.
- H2O + O-Phospho-4-hydroxy-L-threonine → 4-Hydroxy-L-threonine + Phosphate in the cytosol. 4-Hydroxy-L-threonine synthase (EC 4.2.3.1), encoded by WP_072672790.1.
- 4-Hydroxy-L-threonine + ATP → ADP + H+ + O-Phospho-4-hydroxy-L-threonine in the cytosol. 4-Hydroxy-L-threonine kinase (EC 2.7.1), no gene assigned.
- 2-Demethylmenaquinol 8 + S-Adenosyl-L-methionine → S-Adenosyl-L-homocysteine + H+ + Menaquinol 8 in the cytosol. S-adenosylmethione:2-demthylmenaquinole methyltransferase (menaquinone 8) (EC 2.1.1.163), encoded by WP_072673564.1 or WP_072674126.1 or WP_072674813.1.
- 5-amino-1-(5-phospho-D-ribosyl)imidazole + H2O → 4-Amino-2-methyl-5-phosphomethylpyrimidine + 2 Formate + 4 H+ in the cytosol. 4-amino-2-methyl-5-phosphomethylpyrimidine synthetase, encoded by WP_072674738.1.
- 4-Amino-2-methyl-5-phosphomethylpyrimidine + ATP → 2-Methyl-4-amino-5-hydroxymethylpyrimidine diphosphate + ADP in the cytosol. Phosphomethylpyrimidine kinase (EC 2.7.4.7), encoded by WP_072675165.1.
- 5-amino-1-(5-phospho-D-ribosyl)imidazole + H2O + NAD+ → 4-Amino-2-methyl-5-phosphomethylpyrimidine + 2 Formate + 3 H+ + NADH in the cytosol. 4-amino-2-methyl-5-phosphomethylpyrimidine synthetase, encoded by WP_072674738.1.
- L-Aspartate + H+ → Beta-Alanine + CO2 in the cytosol. Aspartate 1-decarboxylase (EC 4.1.1.15), no gene assigned.
- Beta-Alanine + ATP + (R)-Pantoate → AMP + H+ + (R)-Pantothenate + Diphosphate in the cytosol. Pantothenate synthase (EC 6.3.2.1), encoded by WP_072675322.1.
- ATP + (R)-Pantothenate → D-4'-Phosphopantothenate + ADP + H+ in the cytosol. Pantothenate kinase (EC 2.7.1.33), encoded by WP_072673712.1.
- D-4'-Phosphopantothenate + CTP + L-Cysteine → N-((R)-4-Phosphopantothenoyl)-L-cysteine + CMP + H+ + Diphosphate in the cytosol. Phosphopantothenate-cysteine ligase (EC 6.3.2.5), encoded by WP_072674129.1.
- N-((R)-4-Phosphopantothenoyl)-L-cysteine + H+ → CO2 + Pantetheine 4'-phosphate in the cytosol. Phosphopantothenoylcysteine decarboxylase (EC 4.1.1.36), encoded by WP_072674129.1.
- ATP + H+ + Pantetheine 4'-phosphate → Dephospho-CoA + Diphosphate in the cytosol. Pantetheine-phosphate adenylyltransferase (EC 2.7.7.3), encoded by WP_072672910.1.
- ATP + Dephospho-CoA → ADP + CoA + H+ in the cytosol. Dephospho-CoA kinase (EC 2.7.1.24), encoded by WP_072675226.1.
- L-Aspartate + Ubiquinone-8 → H+ + Iminoaspartate + Ubiquinol-8 in the cytosol. L-aspartate oxidase, encoded by WP_072675302.1.
- L-Aspartate + Fumarate → H+ + Iminoaspartate + Succinate in the cytosol. L-aspartate oxidase (EC 1.5.99), encoded by WP_072675302.1.
- L-Aspartate + O2 → H+ + Hydrogen peroxide + Iminoaspartate in the cytosol. L-aspartate oxidase (EC 1.4.3.16), encoded by WP_072675302.1.
- L-Cysteine + Dethiobiotin → L-Alanine + Biotin + 2 H+ in the cytosol. Biotin synthase (ala-L producing), encoded by WP_072673027.1.
- Dethiobiotin + 2 Sulfur ⇌ Biotin + Hydrogen sulfide in the cytosol. Biotin synthase (EC 2.8.1.6), no gene assigned.
- S-Adenosyl-L-methionine + Dethiobiotin + Sulfur → Biotin + 5'-Deoxyadenosine + H+ + L-Methionine in the cytosol. Biotin synthase (EC 2.8.1.6), encoded by WP_072673027.1.
- GTP + H2O → Cyclic pyranopterin monophosphate + Diphosphate in the cytosol. Cyclic pyranopterin monophosphate synthase (EC 4.1.99.18), encoded by WP_072673716.1 and WP_084662392.1.
- D-Ribulose 5-phosphate → 3,4-dihydroxy-2-butanone 4-phosphate + Formate + H+ in the cytosol. 3,4-Dihydroxy-2-butanone-4-phosphate synthase (EC 4.1.99.12), encoded by WP_072672883.1 or WP_084662569.1.
- 4-(1-D-Ribitylamino)-5-aminouracil + 3,4-dihydroxy-2-butanone 4-phosphate → 6,7-Dimethyl-8-(1-D-ribityl)lumazine + 2 H2O + Phosphate in the cytosol. Riboflavin synthase (EC 2.5.1.78), encoded by WP_072672884.1.
- 2 6,7-Dimethyl-8-(1-D-ribityl)lumazine → 4-(1-D-Ribitylamino)-5-aminouracil + Riboflavin in the cytosol. Riboflavin synthase (EC 2.5.1.9), encoded by WP_072672884.1 or WP_072673279.1.
- ATP + Riboflavin → ADP + FMN + H+ in the cytosol. Riboflavin kinase (EC 2.7.1.26), encoded by WP_072675675.1.
- ATP + FMN + H+ → FAD + Diphosphate in the cytosol. FMN adenylyltransferase (EC 2.7.7.2), encoded by WP_072675675.1.
- FMN + H+ + NADH → Reduced FMN + NAD+ in the cytosol. FMN reductase (EC 1.5.1.42), encoded by WP_072673144.1.
- H+ + O-Succinylbenzoyl-CoA → 1,4-dihydroxy-2-napthoyl-CoA + H2O in the cytosol. 1,4-dihydroxy-2-napthoyl-CoA synthase, no gene assigned.
- 1,4-dihydroxy-2-napthoyl-CoA + H2O → CoA + 1,4-Dihydroxy-2-naphthoate + H+ in the cytosol. 1,4-dihydroxy-2-napthoyl-CoA thioesterase, encoded by WP_072674044.1.
- D-Erythrose 4-phosphate + H2O + NAD+ ⇌ 4-Phospho-D-erythronate + 2 H+ + NADH in the cytosol. Erythrose 4-phosphate dehydrogenase (EC 1.2.1.72), encoded by WP_072672960.1.
- 4-Phospho-D-erythronate + NAD+ ⇌ H+ + NADH + 2-Oxo-3-hydroxy-4-phosphobutanoate in the cytosol. Erythronate 4-phosphate (4per) dehydrogenase (EC 1.1.1.290), encoded by WP_072672684.1.
- ATP + GDP → AMP + H+ + Guanosine 3',5'-bis(diphosphate) in the cytosol. GDP diphosphokinase (EC 2.7.6.5), encoded by WP_072673946.1.
- H2O + Guanosine 3',5'-bis(diphosphate) → GDP + Diphosphate in the cytosol. Guanosine-3',5'-bis(diphosphate) 3'-diphosphatase (EC 3.1.7.2), no gene assigned.
- GTP + H2O → 2-Amino-4-hydroxy-6-(erythro-1,2,3-trihydroxypropyl)dihydropteridine triphosphate + Formate + H+ in the cytosol. GTP cyclohydrolase I (EC 3.5.4.16), encoded by WP_072672673.1 or WP_072673006.1.
- 2-Amino-4-hydroxy-6-(erythro-1,2,3-trihydroxypropyl)dihydropteridine triphosphate + H2O → Dihydroneopterin monophosphate + H+ + Diphosphate in the cytosol. Dihydroneopterin triphosphate pyrophosphatase (EC 3.6.1.67), encoded by WP_072673014.1 or WP_072674365.1 or WP_072675412.1 or WP_084662518.1.
- Dihydroneopterin monophosphate + H2O → Dihydroneopterin + Phosphate in the cytosol. Dihydroneopterin monophosphate dephosphorylase (EC 3.6.1.-), encoded by WP_072674365.1 or WP_072675412.1 or WP_084662518.1.
- Dihydroneopterin ⇌ 6-hydroxymethyl dihydropterin + Glycolaldehyde in the cytosol. Dihydroneopterin aldolase reversible (EC 4.1.2.25), encoded by WP_072673405.1.
- 6-hydroxymethyl dihydropterin + ATP → 6-hydroxymethyl-dihydropterin pyrophosphate + AMP + H+ in the cytosol. 6-hydroxymethyl-dihydropterin pyrophosphokinase (EC 2.7.6.3), encoded by WP_072675472.1.
- GTP + 3 H2O → 2,5-Diamino-6-(ribosylamino)-4-(3H)-pyrimidinone 5'-phosphate + Formate + 2 H+ + Diphosphate in the cytosol. GTP cyclohydrolase II (25drapp) (EC 3.5.4.25), encoded by WP_072672883.1 or WP_084662569.1.
- 2,5-Diamino-6-(ribosylamino)-4-(3H)-pyrimidinone 5'-phosphate + H+ + H2O → 5-Amino-6-(5'-phosphoribosylamino)uracil + Ammonium in the cytosol. Diaminohydroxyphosphoribosylaminopryrimidine deaminase (25drapp) (EC 3.5.4.26), encoded by WP_072673112.1.
- 5-Amino-6-(5'-phosphoribosylamino)uracil + H+ + NADPH → 5-Amino-6-(5'-phosphoribitylamino)uracil + NADP+ in the cytosol. 5-amino-6-(5-phosphoribosylamino)uracil reductase (EC 1.1.1.193), encoded by WP_072673112.1.
- 5-Amino-6-(5'-phosphoribitylamino)uracil + H2O → 4-(1-D-Ribitylamino)-5-aminouracil + Phosphate in the cytosol. Pyrimidine phosphatase (EC 3.1.3.-), no gene assigned.
- ATP + GTP → AMP + Guanosine 3'-diphosphate 5'-triphosphate + H+ in the cytosol. GTP diphosphokinase (EC 2.7.6.5), encoded by WP_072673946.1.
- Guanosine 3'-diphosphate 5'-triphosphate + H2O → H+ + Phosphate + Guanosine 3',5'-bis(diphosphate) in the cytosol. Guanosine-5'-triphosphate,3'-diphosphate diphosphatase (EC 3.6.1.40), no gene assigned.
- 4-Methyl-5-(2-hydroxyethyl)-thiazole + ATP → 4-Methyl-5-(2-phosphoethyl)-thiazole + ADP + H+ in the cytosol. Hydroxyethylthiazole kinase (EC 2.7.1.50), no gene assigned.
- 4-Amino-5-hydroxymethyl-2-methylpyrimidine + ATP → 4-Amino-2-methyl-5-phosphomethylpyrimidine + ADP + H+ in the cytosol. Hydroxymethylpyrimidine kinase (ATP) (EC 2.7.1.49), encoded by WP_072675165.1.
- H+ + Octanoyl-ACP (n-C8:0ACP) → Acyl carrier protein + Octanoate (protein bound) in the cytosol. Lipoyl(octanoyl) transferase, encoded by WP_084662430.1.
- [4Fe-4S] iron-sulfur cluster + 2 S-Adenosyl-L-methionine + H+ + NAD+ + Octanoate (protein bound) → [2Fe-2S] iron-sulfur cluster + 2 5'-Deoxyadenosine + 2 Fe2+ + Lipoate (protein bound) + 2 L-Methionine + NADH in the cytosol. Lipoate synthase, encoded by WP_072673622.1.
- [2Fe-2S] iron-sulfur cluster + S-Adenosyl-L-methionine + Dethiobiotin → [2Fe-1S] desulfurated iron-sulfur cluster + Biotin + 5'-Deoxyadenosine + H+ + L-Methionine in the cytosol. Biotin synthase, encoded by WP_072673027.1.
- [2Fe-1S] desulfurated iron-sulfur cluster + ATP + H2O + SufBCD scaffold complex + SufSE with bound sulfur → ADP + 5 H+ + Phosphate + SufBCD with bound [2Fe-2S] cluster + SufSE sulfur acceptor complex in the cytosol. SUF [2Fe-2S] regeneration, encoded by WP_072675191.1 and WP_072675192.1 and WP_072675193.1 and WP_072675195.1 and WP_072675621.1.
- ATP + FADH2 + 2 Fe2+ + H2O + SufBCD with bound [2Fe-2S] cluster + 2 SufSE with bound sulfur → ADP + FAD + 7 H+ + Phosphate + SufBCD with two bound [2Fe-2S] clusters + 2 SufSE sulfur acceptor complex in the cytosol. SUF [2Fe-2S] Synthesis II, no gene assigned.
- FADH2 + 2 H+ + SufBCD with two bound [2Fe-2S] clusters → FAD + SufBCD with bound [4Fe-4S] cluster in the cytosol. SUF [4Fe-4S] Reduction, encoded by WP_072675192.1 and WP_072675193.1 and WP_072675195.1.
- 4 H+ + SufBCD with bound [4Fe-4S] cluster → [4Fe-4S] iron-sulfur cluster + SufBCD scaffold complex in the cytosol. SUF [4Fe-4S] Transfer, encoded by WP_072675189.1 and WP_072675192.1 and WP_072675193.1 and WP_072675195.1.
- L-Cysteine + SufSE sulfur acceptor complex → L-Alanine + SufSE with bound sulfur in the cytosol. SUF Cysteine desulfuration, encoded by WP_072675191.1 and WP_072675621.1.
- 4 H+ + SufBCD with bound [2Fe-2S] cluster → [2Fe-2S] iron-sulfur cluster + SufBCD scaffold complex in the cytosol. SUF [2Fe-2S] Transfer, encoded by WP_072675189.1 and WP_072675192.1 and WP_072675193.1 and WP_072675195.1.
- 3-Methyl-2-oxobutanoate + H2O + 5,10-Methylenetetrahydrofolate → 2-Dehydropantoate + 5,6,7,8-Tetrahydrofolate in the cytosol. 3-methyl-2-oxobutanoate hydroxymethyltransferase (EC 2.1.2.11), encoded by WP_072672940.1.
- 2-Dehydropantoate + H+ + NADPH → NADP+ + (R)-Pantoate in the cytosol. 2-dehydropantoate 2-reductase (EC 1.1.1.169), no gene assigned.
- H2O + NAD+ → AMP + 2 H+ + NMN in the cytosol. NAD diphosphatase (EC 3.6.1.9), encoded by WP_072673385.1 or WP_072674330.1.
- ATP + H+ + NMN → NAD+ + Diphosphate in the cytosol. Nicotinamide-nucleotide adenylyltransferase (EC 2.7.7.18), no gene assigned.
- ATP + NAD+ → ADP + H+ + NADP+ in the cytosol. NAD kinase (EC 2.7.1.23), encoded by WP_072672980.1.
- ATP + Pyridoxal → ADP + H+ + Pyridoxal 5'-phosphate in the cytosol. Pyridoxal kinase (EC 2.7.1.35), no gene assigned.
- ATP + N Ribosylnicotinamide C11H15N2O5 → ADP + H+ + NMN in the cytosol. Ribosylnicotinamide kinase (EC 2.7.1.22), encoded by WP_072674367.1.
- S-Adenosyl-L-methionine + NADPH + L-Tyrosine → P-Cresol + 5'-Deoxyadenosine + Dehydroglycine + H+ + L-Methionine + NADP+ in the cytosol. Tyrosine lyase (EC 4.1.99.19), encoded by WP_072675202.1.

Genes: WP_072672790.1, WP_072673852.1, WP_072674499.1, WP_072672898.1, WP_072673564.1, WP_072674126.1, WP_072674813.1, WP_072674738.1, WP_072673112.1, WP_072675302.1, WP_072673597.1, WP_072675338.1, WP_072673027.1, WP_072673538.1, WP_072673716.1, WP_084662392.1, WP_072673945.1, WP_072673993.1, WP_072672883.1, WP_084662569.1, WP_072675001.1, WP_072675676.1, WP_072674254.1, WP_072674044.1, WP_072673405.1, WP_072672728.1, WP_084662422.1, WP_072674026.1, WP_072674271.1, WP_072674365.1, WP_072675412.1, WP_084662518.1, WP_072673014.1, WP_072675226.1, WP_072673883.1, WP_072675514.1, WP_072672960.1, WP_072675441.1, WP_072675465.1, WP_072675675.1, WP_072673144.1, WP_072673946.1, WP_072673594.1, WP_072674163.1, WP_072674640.1, WP_072674747.1, WP_072673035.1, WP_072673668.1, WP_072672673.1, WP_072673006.1, WP_072672785.1, WP_072673482.1, WP_072675165.1, WP_072675472.1, WP_072672718.1, WP_084662430.1, WP_072673622.1, WP_072675108.1, WP_072673626.1, WP_072672940.1, WP_072673535.1, WP_072674123.1, WP_072673385.1, WP_072674330.1, WP_072672980.1, WP_072675500.1, WP_072674943.1, WP_072673792.1, WP_072673796.1, WP_072674127.1, WP_072675322.1, WP_084662751.1, WP_072673783.1, WP_072672684.1, WP_072673712.1, WP_072675250.1, WP_072674129.1, WP_072674148.1, WP_072675230.1, WP_084662667.1, WP_072672910.1, WP_072673147.1, WP_072672884.1, WP_072673279.1, WP_072674367.1, WP_072675191.1, WP_072675192.1, WP_072675193.1, WP_072675195.1, WP_072675621.1, WP_072675189.1, WP_072672669.1, WP_072673729.1, WP_072672763.1, WP_072675202.1, WP_072673885.1, WP_072673182.1, WP_072675229.1